Pathway: Ubiquinone and other terpenoid-quinone biosynthesis - Leptospira biflexa serovar Patoc Patoc 1 (Paris)
KEGG pathway lbi00130
Organism: Leptospira biflexa serovar Patoc Patoc 1 (Paris) (Prokaryotes > Bacteria > Spirochaetota > Leptospira)
Projected from a reference pathway through KEGG orthologs, so not all of it need apply to this organism.
Class: Metabolism > Metabolism of cofactors and vitamins

## Menaquinone biosynthesis, modified futalosine pathway (module M00931, partly present)
1. Chorismate => 3-[(1-Carboxyvinyl)oxy]benzoate. Chorismate <=> 3-[(1-Carboxyvinyl)oxy]benzoate + H2O (R10666, EC 4.2.1.151). Catalysed by chorismate dehydratase: LEPBI_I1765.
2. 3-[(1-Carboxyvinyl)oxy]benzoate => 6-Amino-6-deoxyfutalosine. Reaction R10667. No gene is listed for this step.
3. 6-Amino-6-deoxyfutalosine => Dehypoxanthine futalosine. Reaction R10668. No gene is listed for this step.
4. Dehypoxanthine futalosine => Cyclic dehypoxanthine futalosine. Dehypoxanthine futalosine + S-Adenosyl-L-methionine <=> Cyclic dehypoxanthine futalosine + 5'-Deoxyadenosine + L-Methionine (R08588, EC 1.21.98.1). Catalysed by cyclic dehypoxanthinyl futalosine synthase: LEPBI_I1801.
5. Cyclic dehypoxanthine futalosine => 1,4-Dihydroxy-6-naphthoate. Cyclic dehypoxanthine futalosine <=> 1,4-Dihydroxy-6-naphthoate + Glycerone (R08589, EC 4.1.99.29). Catalysed by 5,8-dihydroxy-2-naphthoate synthase: LEPBI_II0005.

## Further reactions
* 4-Hydroxybenzoate + all-trans-Polyprenyl diphosphate => 4-Hydroxy-3-polyprenylbenzoate. all-trans-Polyprenyl diphosphate + 4-Hydroxybenzoate <=> 4-Hydroxy-3-polyprenylbenzoate + Diphosphate (R05000, EC 2.5.1.39). Catalysed by 4-hydroxybenzoate polyprenyltransferase: ubiA (LEPBI_I1023).
* 2-Methoxy-6-all-trans-polyprenyl-1,4-benzoquinol => 5-Methoxy-2-methyl-3-(all-trans-polyprenyl)benzene-1,4-diol. S-Adenosyl-L-methionine + 2-Methoxy-6-all-trans-polyprenyl-1,4-benzoquinol <=> S-Adenosyl-L-homocysteine + 5-Methoxy-2-methyl-3-(all-trans-polyprenyl)benzene-1,4-diol (R09737, EC 2.1.1.201). Catalysed by demethylmenaquinone methyltransferase / 2-methoxy-6-polyprenyl-1,4-benzoquinol methylase: ubiE (LEPBI_II0155).
* Demethylmenaquinol => Menaquinol. Demethylmenaquinol + S-Adenosyl-L-methionine <=> Menaquinol + S-Adenosyl-L-homocysteine (R09736, EC 2.1.1.163). Catalysed by demethylmenaquinone methyltransferase / 2-methoxy-6-polyprenyl-1,4-benzoquinol methylase: ubiE.
* 4-Hydroxy-3-polyprenylbenzoate => 2-Polyprenylphenol. 2-Polyprenylphenol + CO2 <=> 4-Hydroxy-3-polyprenylbenzoate (R04985, EC 4.1.1.98). Catalysed by flavin prenyltransferase: ubiX (LEPBI_I1024).
* Phylloquinone => Phylloquinol. Phylloquinone + NADH + H+ <=> Phylloquinol + NAD+ (R03816, EC 1.6.5.2). Catalysed by NAD(P)H dehydrogenase (quinone): LEPBI_I0615.
* Menaquinone => Menaquinol. Menaquinone + H+ + NADH <=> Menaquinol + NAD+ (R02964, EC 1.6.5.2). Catalysed by NAD(P)H dehydrogenase (quinone): LEPBI_I0615.
* 2-Polyprenyl-6-methoxy-1,4-benzoquinone + S-Adenosyl-L-methionine <=> 2-Polyprenyl-3-methyl-6-methoxy-1,4-benzoquinone + S-Adenosyl-L-homocysteine (R08774). Catalysed by demethylmenaquinone methyltransferase / 2-methoxy-6-polyprenyl-1,4-benzoquinol methylase: ubiE.
